Pathway: Folate transport and metabolism - Stutzerimonas kunmingensis
KEGG pathway pkg04981
Organism: Stutzerimonas kunmingensis (Prokaryotes > Bacteria > other Gammaproteobacteria > Stutzerimonas)
Genes are placed on KEGG's reference pathway by orthology. The organism may not use every step.
Class: Organismal Systems > Digestive system

Genes:
* LW136_00915: 5-formyltetrahydrofolate cyclo-ligase [K01934; EC 6.3.3.2]
* LW136_01220: dihydrofolate reductase [K00287; EC 1.5.1.3]
* LW136_17590: serine hydroxymethyltransferase [K00600; EC 2.1.2.1]
* LW136_20175: thymidylate synthase [K00560; EC 2.1.1.45]
* metH (LW136_12465): methionine synthase [K00548; EC 2.1.1.13]
